Prephenate biosynthesis in Mastigocoleus testarum BC008

Class: Metabolic intermediate biosynthesis. Proteins placed by automatic annotation (unreviewed entries).

Sub-pathway: prephenate from chorismate
Step 1 of 1: chorismate mutase (EC 5.4.99.5). Genes: BC008_29690 (A0A0V7ZSB4)
  chorismate = prephenate [RHEA:13897]
